Organism: Allium sativum
Source: MapMan bin assignment (PLAZA 5.0)

Genes assigned to this bin (1):
- Asa7G01280

MapMan bin: Secondary metabolism > terpenoids > isoprenyl diphosphate biosynthesis > farnesyl diphosphate synthase
Identifier: 9.1.3.2
Parent bin: Secondary metabolism > terpenoids > isoprenyl diphosphate biosynthesis
